PLA2G4A: predicted functional interactions
Reactome functional interaction network. Organism: Homo sapiens.

- PLA2G4A has a predicted functional interaction (classifier score) with PLA2G4C (0.88), PLA2G4F (0.90), PLA2G5 (0.89), SIRT2 (0.92), STAT3 (0.88).